L-phenylalanine biosynthesis in Holdemanella biformis DSM 3989

Class: Amino-acid biosynthesis. Proteins placed by automatic annotation (unreviewed entries).

Sub-pathway: phenylpyruvate from prephenate
Step 1 of 1: prephenate dehydratase (EC 4.2.1.51); chorismate mutase (EC 5.4.99.5). Genes: EUBIFOR_01528 (B7CBF3)
  prephenate + H(+) = 3-phenylpyruvate + CO2 + H2O [RHEA:21648]
  chorismate = prephenate [RHEA:13897]
